# PH01002571G0300 targets (part 1 of 2)

Organism: Phyllostachys heterocycla
Source: PlantRegMap
Method: promoter scan with the factor's binding motif, no further support

Genes with the motif in their promoter (3202):
PH01000946G0220, PH01000641G0630, PH01001587G0250, PH01000026G0230, PH01001123G0290, PH01000227G0340, PH01004638G0100, PH01002242G0370, PH01000271G0310, PH01000164G0500, PH01000191G1450, PH01002532G0230, PH01001784G0320, PH01003129G0210, PH01000329G0980, PH01000190G1360, PH01000386G0260, PH01002031G0230, PH01000045G0150, PH01002270G0240, PH01004804G0020, PH01001832G0130, PH01002227G0340, PH01000032G0980, PH01000057G0860,
PH01002441G0120, PH01001912G0330, PH01000299G0460, PH01000080G1300, PH01157768G0010, PH01000048G0790, PH01000225G0460, PH01000140G0560, PH01002294G0240, PH01002855G0130, PH01001634G0410, PH01003432G0190, PH01004445G0050, PH01002554G0110, PH01126932G0010, PH01001814G0310, PH01001491G0310, PH01001026G0720, PH01001056G0530, PH01003859G0110, PH01002396G0040, PH01000552G0650, PH01001875G0190, PH01000803G0410, PH01004194G0060,
PH01000236G0010, PH01003064G0210, PH01161534G0010, PH01001425G0020, PH01001221G0100, PH01000289G0110, PH01005560G0080, PH01000913G0050, PH01004056G0040, PH01000032G0820, PH01001461G0400, PH01000710G0110, PH01000317G1120, PH01000003G0910, PH01000530G0880, PH01157297G0010, PH01002160G0110, PH01001306G0080, PH01000608G0850, PH01087490G0010, PH01000457G0570, PH01000049G1070, PH01000916G0030, PH01000271G0020, PH01001186G0590,
PH01001184G0170, PH01000069G1800, PH01000153G0790, PH01003768G0050, PH01000237G0810, PH01000211G0760, PH01001796G0260, PH01002103G0440, PH01001055G0540, PH01000327G0330, PH01000319G0230, PH01000155G0770, PH01000227G0640, PH01001496G0450, PH01001088G0510, PH01000157G0980, PH01002121G0290, PH01001678G0370, PH01001798G0110, PH01000417G1050, PH01003828G0130, PH01000606G0670, PH01000511G0750, PH01002156G0090, PH01000065G0040,
PH01002197G0120, PH01239708G0010, PH01001980G0240, PH01000918G0500, PH01000170G0600, PH01004024G0040, PH01000049G1940, PH01000303G0040, PH01002618G0040, PH01001450G0190, PH01000258G0170, PH01001006G0470, PH01005139G0110, PH01002938G0080, PH01000502G0110, PH01003429G0140, PH01006176G0040, PH01000002G2510, PH01002268G0190, PH01000004G2870, PH01003526G0040, PH01000214G1150, PH01001821G0090, PH01000826G0050, PH01000818G0140,
PH01000670G0130, PH01164434G0010, PH01001451G0450, PH01000552G0430, PH01000154G0910, PH01000015G1970, PH01000878G0400, PH01000739G0630, PH01046991G0010, PH01002316G0320, PH01001650G0330, PH01003949G0080, PH01000304G0290, PH01000581G0530, PH01001429G0040, PH01001543G0120, PH01017256G0010, PH01000652G0570, PH01001308G0330, PH01002083G0210, PH01002860G0040, PH01000528G0510, PH01001206G0610, PH01000648G0190, PH01000457G0200,
PH01001604G0080, PH01000077G1310, PH01184738G0010, PH01000378G0160, PH01004286G0070, PH01000147G0200, PH01000243G0480, PH01000174G0100, PH01001275G0330, PH01000005G0680, PH01000448G0690, PH01003578G0030, PH01001673G0110, PH01004759G0150, PH01000078G1460, PH01000603G0840, PH01000004G1580, PH01000439G0650, PH01155900G0010, PH01000762G0560, PH01000461G0090, PH01000799G0130, PH01005790G0030, PH01000618G0420, PH01000311G0160,
PH01000339G0640, PH01000027G1900, PH01003619G0110, PH01002804G0180, PH01000509G0650, PH01002155G0190, PH01273048G0010, PH01004255G0200, PH01001679G0360, PH01001200G0450, PH01000499G0210, PH01000429G0230, PH01001737G0510, PH01002350G0160, PH01005720G0010, PH01001961G0090, PH01000708G0760, PH01003205G0140, PH01000222G1310, PH01000907G0490, PH01000548G0610, PH01000070G0250, PH01248306G0010, PH01000110G0570, PH01000134G0180,
PH01024445G0010, PH01000569G0160, PH01001032G0100, PH01000509G0640, PH01000542G0140, PH01000490G0700, PH01000006G2400, PH01000079G0350, PH01000235G0970, PH01002064G0130, PH01004067G0140, PH01000297G0620, PH01000165G0290, PH01001348G0440, PH01000084G0750, PH01003231G0190, PH01000411G0510, PH01001789G0300, PH01002007G0190, PH01001773G0040, PH01262588G0010, PH01000287G0950, PH01004720G0080, PH01000456G0340, PH01001166G0340,
PH01000893G0390, PH01002902G0120, PH01257269G0010, PH01081832G0010, PH01000585G0220, PH01000036G1820, PH01000915G0190, PH01002864G0040, PH01000698G0140, PH01003394G0190, PH01005724G0020, PH01001556G0100, PH01000327G1110, PH01002158G0240, PH01002849G0250, PH01003618G0060, PH01000322G0160, PH01000829G0190, PH01003505G0080, PH01000005G0920, PH01000613G0500, PH01000268G0220, PH01001357G0040, PH01000213G0590, PH01001246G0200,
PH01003109G0020, PH01000252G0260, PH01001447G0250, PH01000037G2010, PH01002203G0230, PH01001057G0390, PH01000891G0430, PH01004130G0180, PH01000255G1260, PH01000055G1960, PH01001081G0360, PH01001339G0510, PH01000957G0640, PH01000578G0440, PH01000117G1060, PH01000213G1410, PH01000131G0770, PH01005298G0040, PH01001034G0040, PH01000674G0570, PH01006796G0010, PH01000182G1450, PH01002783G0120, PH01000941G0110, PH01000130G1160,
PH01001060G0220, PH01000722G0520, PH01000364G1030, PH01000048G0900, PH01000085G1130, PH01007713G0010, PH01000324G1160, PH01001624G0040, PH01250395G0010, PH01000003G2120, PH01005012G0050, PH01000267G1220, PH01001299G0350, PH01000507G0470, PH01134604G0010, PH01003130G0150, PH01001239G0290, PH01003040G0200, PH01004270G0040, PH01000846G0470, PH01000206G1150, PH01001928G0180, PH01003571G0210, PH01003964G0010, PH01000526G0790,
PH01002754G0240, PH01000484G0650, PH01000410G0830, PH01000155G1200, PH01001578G0280, PH01000000G4920, PH01005436G0030, PH01000244G0450, PH01000273G0950, PH01000866G0040, PH01000215G0590, PH01006333G0040, PH01001024G0420, PH01002375G0240, PH01000337G0250, PH01004013G0090, PH01000024G1280, PH01003477G0120, PH01000002G3240, PH01000009G0260, PH01073698G0010, PH01000759G0180, PH01001959G0010, PH01000210G0180, PH01002996G0020,
PH01001688G0300, PH01004621G0030, PH01000178G0170, PH01000031G0300, PH01003060G0200, PH01000068G1500, PH01002340G0150, PH01000009G1600, PH01000667G0420, PH01000290G0580, PH01000216G0830, PH01003163G0170, PH01000158G0440, PH01000147G1100, PH01000286G0140, PH01000897G0190, PH01000177G0530, PH01044240G0010, PH01000598G0150, PH01001740G0230, PH01001737G0070, PH01000065G0660, PH01002119G0300, PH01000017G1140, PH01090052G0010,
PH01000992G0190, PH01001168G0540, PH01004246G0080, PH01000044G0910, PH01000125G0760, PH01000198G0710, PH01000117G0120, PH01004012G0060, PH01000390G0700, PH01004840G0030, PH01001137G0460, PH01005811G0080, PH01000844G0300, PH01000391G0510, PH01000021G0780, PH01001580G0280, PH01000268G0690, PH01004114G0010, PH01000026G1560, PH01000595G0520, PH01005572G0060, PH01000183G1240, PH01000913G0280, PH01000596G0130, PH01001904G0370,
PH01000001G0800, PH01004164G0030, PH01000200G0520, PH01000140G0680, PH01002244G0140, PH01001261G0140, PH01000014G0130, PH01008333G0020, PH01000232G0130, PH01000032G0530, PH01000949G0540, PH01002016G0130, PH01000291G0810, PH01000232G0150, PH01003357G0130, PH01001470G0150, PH01000178G0310, PH01000019G1710, PH01004976G0080, PH01002059G0180, PH01001159G0170, PH01002703G0160, PH01000622G0600, PH01002396G0010, PH01003819G0200,
PH01002587G0030, PH01000365G0570, PH01001191G0150, PH01000064G0570, PH01003062G0140, PH01003332G0210, PH01000935G0760, PH01003152G0320, PH01002841G0120, PH01000000G7050, PH01001943G0290, PH01000641G0480, PH01001579G0230, PH01000702G0290, PH01001249G0330, PH01000400G0580, PH01004378G0090, PH01002245G0060, PH01001295G0520, PH01001023G0040, PH01000463G0800, PH01002980G0130, PH01000636G0020, PH01264382G0010, PH01000356G0990,
PH01000437G0910, PH01139026G0010, PH01002968G0180, PH01266103G0010, PH01000045G0540, PH01006528G0020, PH01001972G0360, PH01001056G0300, PH01002169G0400, PH01003973G0140, PH01000944G0490, PH01000019G0470, PH01000604G0230, PH01000432G0740, PH01003445G0010, PH01001939G0300, PH01246511G0010, PH01000597G0630, PH01000573G0670, PH01002291G0060, PH01027760G0010, PH01000428G0740, PH01004668G0050, PH01000027G0830, PH01001725G0180,
PH01000533G0580, PH01001305G0130, PH01000365G0260, PH01000417G0900, PH01000074G1160, PH01000642G0620, PH01001129G0060, PH01001799G0020, PH01000356G1260, PH01000306G0760, PH01006175G0030, PH01001852G0130, PH01001502G0010, PH01001809G0330, PH01000147G0590, PH01000300G0160, PH01001338G0100, PH01000352G1030, PH01000674G0270, PH01001328G0610, PH01000663G0100, PH01000070G1470, PH01003836G0090, PH01000140G1080, PH01001683G0150,
PH01000435G0990, PH01000024G1360, PH01000716G0430, PH01005803G0010, PH01002916G0210, PH01000011G1210, PH01000369G0400, PH01000157G0360, PH01000081G1110, PH01006594G0080, PH01157591G0010, PH01000231G0750, PH01002107G0110, PH01001511G0140, PH01000022G0050, PH01000017G0440, PH01000078G0450, PH01000542G0540, PH01006208G0040, PH01000012G1090, PH01000532G0300, PH01252287G0010, PH01000360G0570, PH01004061G0140, PH01003578G0170,
PH01003258G0080, PH01000896G0440, PH01002199G0150, PH01000328G0890, PH01000804G0640, PH01001083G0430, PH01001811G0140, PH01001376G0250, PH01154788G0010, PH01000819G0640, PH01000720G0310, PH01000469G0440, PH01000475G0100, PH01000357G1040, PH01000495G0780, PH01000890G0770, PH01000931G0410, PH01000068G1390, PH01000531G1010, PH01008016G0020, PH01000868G0500, PH01000380G0250, PH01000019G0920, PH01000060G0730, PH01002864G0120,
PH01000064G0530, PH01001170G0270, PH01001232G0330, PH01001259G0450, PH01000704G0310, PH01000082G0020, PH01038273G0010, PH01000077G1300, PH01257556G0010, PH01002904G0190, PH01000050G1790, PH01000886G0120, PH01000142G0800, PH01000639G0480, PH01003334G0070, PH01003602G0100, PH01002137G0040, PH01000674G0550, PH01000078G1270, PH01002849G0030, PH01001110G0400, PH01005130G0050, PH01000341G0610, PH01000242G0550, PH01001239G0380,
PH01008005G0010, PH01000093G0950, PH01002825G0120, PH01000787G0330, PH01000458G0270, PH01003786G0150, PH01149529G0010, PH01000338G0020, PH01000094G0860, PH01000757G0280, PH01003832G0080, PH01000883G0620, PH01000125G0440, PH01000686G0340, PH01002699G0120, PH01000852G0280, PH01000118G0180, PH01000104G0490, PH01000033G0270, PH01000751G0380, PH01001519G0510, PH01000353G0020, PH01000601G0200, PH01000136G1320, PH01000698G0410,
PH01001584G0340, PH01003277G0140, PH01001253G0390, PH01000070G0720, PH01001300G0390, PH01000463G0920, PH01001722G0270, PH01000087G0190, PH01269467G0010, PH01002143G0220, PH01000287G0940, PH01000368G0660, PH01000338G0010, PH01000110G1240, PH01000259G0530, PH01000309G0200, PH01001671G0190, PH01000174G0790, PH01000530G0190, PH01001621G0350, PH01000178G1220, PH01001770G0010, PH01001321G0350, PH01000365G0890, PH01004335G0060,
PH01003123G0070, PH01005277G0030, PH01001360G0070, PH01002203G0160, PH01003185G0010, PH01250825G0010, PH01000264G0100, PH01002382G0040, PH01000487G0320, PH01001799G0100, PH01002390G0110, PH01000535G0180, PH01000705G0380, PH01000814G0570, PH01000271G0300, PH01003392G0030, PH01001995G0100, PH01000018G0760, PH01006486G0060, PH01002364G0110, PH01002623G0110, PH01005346G0020, PH01162672G0010, PH01000006G3670, PH01000890G0360,
PH01002204G0210, PH01000455G0230, PH01000208G0100, PH01004769G0010, PH01000316G0160, PH01001557G0320, PH01001064G0600, PH01000124G0140, PH01002638G0070, PH01001634G0360, PH01001011G0070, PH01000898G0240, PH01004103G0020, PH01000750G0750, PH01000094G0930, PH01001366G0330, PH01000043G0510, PH01001186G0310, PH01247442G0010, PH01001487G0410, PH01000627G0650, PH01000114G1290, PH01000090G0190, PH01000051G1080, PH01003676G0030,
PH01004280G0170, PH01000197G1290, PH01002343G0290, PH01000823G0440, PH01000219G0350, PH01000091G0950, PH01000383G0480, PH01000370G1170, PH01000135G1480, PH01000160G0390, PH01001806G0160, PH01002498G0040, PH01202195G0010, PH01001475G0350, PH01000822G0110, PH01001845G0410, PH01000438G0400, PH01001890G0340, PH01047850G0010, PH01001146G0270, PH01002403G0250, PH01000093G1750, PH01000915G0450, PH01006598G0020, PH01001004G0040,
PH01180128G0010, PH01004203G0010, PH01082021G0010, PH01004389G0090, PH01001637G0210, PH01000188G1280, PH01023678G0010, PH01004090G0110, PH01000996G0330, PH01000679G0200, PH01000417G1000, PH01182528G0010, PH01004502G0130, PH01000216G0690, PH01002099G0080, PH01001042G0370, PH01002122G0040, PH01000334G0560, PH01000008G2700, PH01239508G0010, PH01000036G1930, PH01002082G0040, PH01000077G1730, PH01000060G1060, PH01000168G1080,
PH01002891G0050, PH01000209G0380, PH01000011G2220, PH01002869G0190, PH01002657G0040, PH01000047G0990, PH01002407G0070, PH01000341G0880, PH01001896G0200, PH01000356G0620, PH01001117G0120, PH01003879G0070, PH01003345G0100, PH01006328G0050, PH01005783G0090, PH01000841G0370, PH01000737G0530, PH01000644G0540, PH01001214G0300, PH01000803G0130, PH01000972G0290, PH01004583G0070, PH01000073G0360, PH01001080G0230, PH01006703G0020,
PH01000099G0620, PH01000464G0270, PH01000377G0950, PH01000884G0270, PH01003742G0040, PH01000811G0300, PH01150099G0010, PH01000503G0980, PH01000145G1200, PH01000005G3140, PH01000823G0810, PH01001170G0330, PH01000225G0190, PH01006330G0060, PH01000317G0970, PH01000379G0990, PH01234973G0010, PH01003451G0240, PH01000910G0290, PH01002200G0240, PH01000010G3140, PH01000131G0310, PH01002168G0040, PH01002205G0140, PH01000122G0060,
PH01000910G0680, PH01000598G0540, PH01003125G0200, PH01004101G0040, PH01001442G0120, PH01003820G0150, PH01001201G0480, PH01000630G0420, PH01001699G0440, PH01003734G0130, PH01001655G0500, PH01000917G0270, PH01001577G0100, PH01000636G0290, PH01000192G0180, PH01182161G0010, PH01000309G1160, PH01002121G0280, PH01001672G0260, PH01000121G0390, PH01000666G0920, PH01024134G0010, PH01004025G0090, PH01000994G0360, PH01000801G0460,
PH01002246G0310, PH01000520G0250, PH01003692G0010, PH01007320G0040, PH01000853G0250, PH01000004G1350, PH01002246G0200, PH01001822G0210, PH01002727G0070, PH01000009G2360, PH01003215G0200, PH01001317G0220, PH01001215G0370, PH01000255G0420, PH01000071G0330, PH01000061G1390, PH01000822G0550, PH01004270G0050, PH01000832G0260, PH01027137G0010, PH01001233G0060, PH01000209G0820, PH01000471G0120, PH01001162G0350, PH01000135G0070,
PH01002227G0330, PH01000716G0290, PH01001961G0060, PH01045682G0010, PH01000505G0650, PH01006511G0040, PH01000775G0170, PH01004307G0060, PH01000085G0430, PH01000809G0020, PH01000718G0100, PH01001784G0250, PH01000857G0540, PH01004134G0130, PH01001688G0180, PH01000899G0100, PH01000316G0270, PH01000745G0660, PH01003943G0060, PH01002795G0230, PH01000217G0050, PH01001108G0520, PH01000063G1910, PH01000543G0180, PH01002332G0080,
PH01000642G0590, PH01000026G0130, PH01000341G0150, PH01163386G0010, PH01002100G0320, PH01000473G0370, PH01003807G0140, PH01000622G0630, PH01000228G0970, PH01000077G1630, PH01000742G0510, PH01000065G1370, PH01001837G0230, PH01000615G0250, PH01002425G0150, PH01001617G0220, PH01000817G0470, PH01000127G1010, PH01001459G0310, PH01003223G0120, PH01001109G0010, PH01001001G0170, PH01000437G0820, PH01002323G0320, PH01000018G0810,
PH01004066G0100, PH01107020G0010, PH01001783G0150, PH01001231G0470, PH01001267G0310, PH01000890G0760, PH01000190G1130, PH01001025G0470, PH01001473G0390, PH01028510G0010, PH01002442G0050, PH01000111G1080, PH01000779G0540, PH01000663G0330, PH01001042G0380, PH01001489G0370, PH01002239G0180, PH01005459G0100, PH01002156G0080, PH01000118G0230, PH01000087G0220, PH01000663G0570, PH01000716G0790, PH01002417G0210, PH01001656G0300,
PH01000881G0600, PH01000004G3260, PH01001410G0050, PH01000108G1510, PH01001437G0340, PH01000742G0540, PH01182972G0010, PH01001488G0320, PH01000616G0260, PH01001634G0130, PH01001784G0130, PH01001250G0550, PH01000224G0260, PH01001197G0030, PH01000383G0120, PH01000632G0250, PH01003049G0180, PH01001328G0270, PH01142227G0010, PH01000489G0400, PH01000133G0360, PH01001881G0320, PH01000077G0230, PH01002921G0110, PH01000141G0120,
PH01001416G0400, PH01001641G0200, PH01001104G0450, PH01000401G0110, PH01003824G0130, PH01001056G0180, PH01000949G0150, PH01000531G0900, PH01000214G0590, PH01000502G0120, PH01005562G0100, PH01000812G0490, PH01001784G0070, PH01001539G0060, PH01000945G0570, PH01000086G0280, PH01005771G0040, PH01000296G1040, PH01221966G0010, PH01000165G0390, PH01000147G0600, PH01000012G2000, PH01081158G0010, PH01000078G0680, PH01000917G0300,
PH01210328G0010, PH01128678G0010, PH01001261G0170, PH01002320G0240, PH01000045G1100, PH01000224G0470, PH01000708G0320, PH01000122G1280, PH01003559G0020, PH01000829G0430, PH01000008G0920, PH01000238G0750, PH01003304G0200, PH01000916G0360, PH01001292G0350, PH01000460G0610, PH01257543G0010, PH01000025G0600, PH01002902G0100, PH01004743G0110, PH01001391G0320, PH01000885G0190, PH01000174G1170, PH01000081G0810, PH01000259G0680,
PH01001472G0200, PH01173523G0010, PH01001038G0020, PH01001913G0150, PH01000095G0530, PH01003401G0160, PH01000044G1560, PH01001947G0400, PH01001493G0160, PH01000044G1140, PH01000021G1190, PH01002002G0220, PH01001983G0290, PH01001746G0190, PH01000707G0640, PH01000094G0530, PH01000860G0470, PH01000011G0550, PH01173456G0010, PH01001385G0460, PH01000053G1080, PH01001827G0280, PH01000542G0300, PH01000236G1140, PH01001491G0060,
PH01001634G0310, PH01000005G2200, PH01000011G1090, PH01000825G0330, PH01000724G0040, PH01000597G0720, PH01005309G0080, PH01000533G0230, PH01000298G0820, PH01002585G0290, PH01000343G0880, PH01022811G0010, PH01001903G0020, PH01004889G0040, PH01000061G0950, PH01000555G0490, PH01003372G0050, PH01003137G0160, PH01001381G0470, PH01000173G0010, PH01000207G0720, PH01000553G0230, PH01000085G1330, PH01000289G0740, PH01000076G0930,
PH01000009G0840, PH01003350G0020, PH01000513G0380, PH01000063G1180, PH01003023G0160, PH01000534G0530, PH01001759G0150, PH01001571G0220, PH01000058G0270, PH01000548G0300, PH01000511G0790, PH01000365G0590, PH01001579G0460, PH01000063G1210, PH01001363G0080, PH01000583G0620, PH01003810G0080, PH01002056G0260, PH01000845G0200, PH01000542G0390, PH01001361G0010, PH01000058G1000, PH01001224G0340, PH01001366G0480, PH01004292G0050,
PH01004120G0030, PH01001720G0320, PH01000058G1870, PH01013201G0010, PH01156540G0010, PH01000056G0160, PH01264417G0010, PH01002569G0310, PH01000081G1640, PH01000054G1230, PH01000109G0730, PH01001206G0160, PH01000005G2880, PH01000349G0370, PH01000346G0380, PH01004446G0100, PH01000038G0560, PH01001008G0490, PH01000288G0160, PH01000030G1780, PH01002257G0180, PH01000957G0060, PH01000395G0460, PH01001747G0400, PH01001237G0070,
PH01000171G1230, PH01010554G0010, PH01172756G0010, PH01000779G0290, PH01002743G0240, PH01000985G0360, PH01005469G0070, PH01002030G0040, PH01005282G0030, PH01004822G0050, PH01000043G0870, PH01088680G0010, PH01000238G0530, PH01000257G0470, PH01000147G0060, PH01000133G0200, PH01031653G0010, PH01001608G0220, PH01000005G1530, PH01002631G0130, PH01000271G0130, PH01002358G0310, PH01000092G0290, PH01000135G0090, PH01001142G0170,
PH01000491G0110, PH01000543G0410, PH01006624G0010, PH01000371G0700, PH01003686G0060, PH01001026G0600, PH01047573G0010, PH01001305G0250, PH01002058G0290, PH01003853G0030, PH01001705G0320, PH01001240G0390, PH01032364G0010, PH01002908G0200, PH01000122G1830, PH01003539G0130, PH01002041G0200, PH01000134G1300, PH01000336G0640, PH01000743G0660, PH01001379G0190, PH01005609G0070, PH01069816G0010, PH01000042G1480, PH01005048G0010,
PH01000299G0600, PH01002424G0260, PH01000025G0810, PH01000150G0460, PH01002804G0240, PH01001375G0470, PH01000662G0460, PH01052843G0010, PH01007972G0020, PH01000418G0440, PH01000496G0570, PH01003501G0100, PH01004270G0030, PH01000145G0500, PH01003572G0090, PH01000133G1190, PH01000236G0490, PH01001425G0140, PH01000017G1950, PH01000165G0120, PH01002110G0080, PH01000005G2030, PH01000192G0600, PH01001308G0070, PH01001725G0370,
PH01003417G0090, PH01000620G0190, PH01145882G0010, PH01000158G1050, PH01001229G0350, PH01000086G1530, PH01000397G0070, PH01001354G0290, PH01004359G0020, PH01000076G1790, PH01002278G0200, PH01168667G0010, PH01000498G0270, PH01190965G0010, PH01002164G0150, PH01000063G1970, PH01001163G0190, PH01001250G0480, PH01000087G1370, PH01001571G0050, PH01162872G0010, PH01001525G0180, PH01000294G0750, PH01165603G0010, PH01160804G0010,
PH01000299G0450, PH01002854G0020, PH01000003G0310, PH01000000G6460, PH01000209G1040, PH01005237G0010, PH01000081G0960, PH01000000G5430, PH01270106G0010, PH01000138G0550, PH01001949G0050, PH01001697G0180, PH01003093G0240, PH01000743G0090, PH01104322G0010, PH01001655G0220, PH01000045G0230, PH01001382G0090, PH01003805G0010, PH01001704G0290, PH01001086G0140, PH01210430G0010, PH01160333G0010, PH01000583G0630, PH01001947G0140,
PH01000029G2010, PH01002609G0030, PH01000205G0600, PH01002447G0130, PH01000362G1190, PH01000044G1050, PH01001153G0050, PH01000892G0640, PH01000237G0420, PH01000712G0320, PH01001343G0230, PH01000341G1050, PH01275960G0010, PH01000224G1180, PH01000170G1350, PH01001326G0530, PH01000159G0670, PH01001958G0280, PH01000663G0370, PH01000495G0210, PH01007181G0050, PH01000795G0340, PH01004293G0020, PH01240917G0010, PH01006376G0030,
PH01000049G0910, PH01003704G0210, PH01000040G0880, PH01001247G0380, PH01001715G0080, PH01000906G0290, PH01001425G0460, PH01003880G0160, PH01001154G0250, PH01000286G0100, PH01000570G0210, PH01000229G0260, PH01000607G0660, PH01000031G2430, PH01082848G0010, PH01001986G0230, PH01001504G0250, PH01000309G0170, PH01003687G0110, PH01002684G0020, PH01002010G0290, PH01003190G0010, PH01001109G0290, PH01002828G0040, PH01004959G0010,
PH01000312G0520, PH01000638G0040, PH01001125G0410, PH01003454G0110, PH01000174G0150, PH01006257G0010, PH01000192G0010, PH01001212G0240, PH01006918G0020, PH01001939G0120, PH01004128G0010, PH01000633G0070, PH01150981G0010, PH01000540G0170, PH01000066G0660, PH01000645G0040, PH01003451G0100, PH01000465G0610, PH01000617G0920, PH01004135G0060, PH01001288G0100, PH01000371G0710, PH01001244G0310, PH01000158G0610, PH01000616G0290,
PH01000799G0100, PH01000034G1070, PH01000612G0220, PH01000250G0010, PH01004360G0140, PH01078855G0010, PH01000665G0870, PH01155911G0010, PH01002856G0130, PH01000325G0810, PH01000000G0910, PH01000520G0140, PH01000423G0270, PH01000112G0050, PH01001058G0510, PH01002447G0110, PH01000170G0490, PH01000729G0100, PH01000154G0800, PH01013782G0010, PH01000001G4490, PH01000556G0480, PH01001035G0360, PH01002517G0200, PH01000001G4890,
PH01000371G0180, PH01003954G0110, PH01000810G0630, PH01000225G0970, PH01000248G0210, PH01001713G0140, PH01002033G0160, PH01000965G0290, PH01003261G0020, PH01001653G0200, PH01000332G0920, PH01000784G0520, PH01003190G0060, PH01002405G0090, PH01001208G0150, PH01002285G0270, PH01000918G0710, PH01000092G0550, PH01002137G0030, PH01001406G0410, PH01000754G0020, PH01001351G0420, PH01000506G0090, PH01000683G0330, PH01002390G0350,
PH01000319G0300, PH01000041G0200, PH01000289G1080, PH01000332G0530, PH01089941G0010, PH01265997G0010, PH01007818G0020, PH01178334G0010, PH01001543G0160, PH01000664G0290, PH01005548G0110, PH01000064G2190, PH01000028G1230, PH01000868G0050, PH01000716G0510, PH01001370G0090, PH01000443G0690, PH01000114G1020, PH01000944G0100, PH01000004G1720, PH01019207G0010, PH01000261G0750, PH01243124G0010, PH01001256G0210, PH01004252G0100,
PH01000680G0730, PH01002558G0060, PH01252161G0010, PH01001239G0230, PH01000856G0080, PH01005429G0020, PH01000155G0900, PH01001115G0280, PH01000083G0390, PH01000591G0890, PH01000487G0680, PH01000100G1500, PH01001230G0370, PH01000047G0030, PH01001927G0010, PH01002851G0080, PH01001592G0190, PH01001411G0200, PH01000013G0130, PH01035718G0010, PH01000732G0650, PH01000098G1840, PH01003491G0110, PH01001311G0510, PH01000012G0830,
PH01000020G2590, PH01146534G0010, PH01002078G0080, PH01000949G0220, PH01000136G1440, PH01001947G0390, PH01001469G0330, PH01001954G0120, PH01159023G0010, PH01000943G0260, PH01003348G0170, PH01000816G0100, PH01000587G0060, PH01000268G0540, PH01003449G0120, PH01000784G0830, PH01000144G1380, PH01000185G0540, PH01000600G0290, PH01000425G0420, PH01002666G0270, PH01001169G0670, PH01001963G0360, PH01001972G0090, PH01000415G1000,
PH01000179G0600, PH01000357G0710, PH01000407G0980, PH01000138G1190, PH01000097G0110, PH01001166G0090, PH01252181G0010, PH01002107G0180, PH01004456G0020, PH01013787G0010, PH01000085G0310, PH01001779G0350, PH01003491G0140, PH01000046G0590, PH01000466G0380, PH01005426G0050, PH01000924G0440, PH01148787G0010, PH01003021G0130, PH01000276G0140, PH01093283G0010, PH01000059G2000, PH01000974G0590, PH01000882G0090, PH01000014G2300,
PH01000701G0650, PH01000780G0390, PH01002908G0060, PH01125242G0010, PH01002840G0120, PH01001799G0110, PH01002421G0060, PH01002909G0090, PH01000212G0510, PH01002645G0100, PH01003098G0170, PH01001496G0470, PH01003490G0050, PH01002809G0260, PH01000266G1060, PH01000234G0510, PH01000054G1090, PH01004857G0110, PH01000975G0190, PH01000491G0040, PH01001858G0120, PH01001643G0420, PH01000953G0490, PH01087750G0010, PH01000009G2140,
PH01000478G0720, PH01001498G0120, PH01004353G0020, PH01004653G0010, PH01000502G0320, PH01000606G0560, PH01003695G0010, PH01000028G1330, PH01000021G0300, PH01001326G0560, PH01004729G0040, PH01000040G0490, PH01003059G0230, PH01000145G0040, PH01000630G0170, PH01002634G0310, PH01000286G0030, PH01000002G0290, PH01168752G0010, PH01000135G1340, PH01000107G1210, PH01000081G0970, PH01001234G0300, PH01002747G0190, PH01003236G0100,
PH01001984G0080, PH01000210G0760, PH01000346G0830, PH01000376G0170, PH01005053G0070, PH01000384G0920, PH01003059G0220, PH01001364G0420, PH01001291G0360, PH01002513G0070, PH01002049G0230, PH01000025G1400, PH01000239G1090, PH01000098G0360, PH01001257G0110, PH01000562G0630, PH01002082G0240, PH01001246G0640, PH01000050G1490, PH01001020G0340, PH01001055G0450, PH01000021G1460, PH01000020G0500, PH01002776G0100, PH01000622G0570,
PH01000769G0600, PH01000377G0380, PH01000404G0720, PH01005572G0030, PH01000090G0720, PH01000562G0230, PH01002999G0080, PH01003917G0020, PH01000057G1170, PH01000407G0140, PH01000570G0290, PH01000141G0870, PH01001843G0200, PH01002461G0290, PH01000284G0220, PH01000365G0840, PH01000489G0310, PH01000418G0710, PH01003282G0180, PH01000571G0460, PH01001988G0060, PH01001377G0120, PH01001866G0480, PH01000609G0250, PH01000646G0640,
PH01007064G0020, PH01000096G0380, PH01000328G0920, PH01002537G0050, PH01000397G0420, PH01000034G1060, PH01000036G0710, PH01002709G0230, PH01003212G0120, PH01009045G0010, PH01000966G0170, PH01003231G0200, PH01000014G0610, PH01001705G0350, PH01000177G0570, PH01001558G0210, PH01000154G1220, PH01087379G0010, PH01000183G0280, PH01262640G0010, PH01000922G0150, PH01000556G0440, PH01001766G0030, PH01035592G0010, PH01000325G0830,
PH01084899G0010, PH01001042G0390, PH01002169G0300, PH01001184G0580, PH01000968G0220, PH01000410G0590, PH01002383G0120, PH01152362G0010, PH01000028G0900, PH01000000G1660, PH01002242G0120, PH01003162G0150, PH01002827G0170, PH01000002G2920, PH01001766G0150, PH01000418G0340, PH01004461G0140, PH01000069G1630, PH01000036G1260, PH01007234G0010, PH01003018G0160, PH01000014G0030, PH01075115G0010, PH01000841G0430, PH01001596G0130,
PH01000608G0290, PH01003084G0110, PH01001872G0090, PH01000020G1440, PH01000010G0110, PH01002036G0210, PH01000547G0650, PH01001092G0280, PH01000076G1860, PH01000094G0260, PH01002998G0230, PH01003535G0170, PH01000035G2370, PH01001280G0510, PH01000857G0500, PH01000204G0450, PH01003594G0040, PH01000428G0870, PH01001400G0020, PH01000113G1310, PH01001631G0530, PH01000284G0800, PH01001608G0180, PH01007191G0040, PH01000042G1430,
PH01001896G0260, PH01005522G0100, PH01000284G0670, PH01000716G0130, PH01163051G0010, PH01000216G0810, PH01000448G0740, PH01001038G0400, PH01243276G0010, PH01000724G0300, PH01000914G0240, PH01000569G0510, PH01004403G0020, PH01000437G0700, PH01000588G0480, PH01000074G1200, PH01000066G0230, PH01001677G0420, PH01001159G0360, PH01001210G0070, PH01001649G0250, PH01001974G0340, PH01002000G0220, PH01084303G0010, PH01000158G0180
